Organism: Roseococcus suduntuyensis. Proteins placed by automatic annotation (unreviewed entries).

Member: ferredoxin:protochlorophyllide reductase (ATP-dependent) (EC 1.3.7.7). Genes: bchL (GGQ83_001559, A0A840AB50), bchB (GGQ83_001561, A0A840AD08), bchN (GGQ83_001562, A0A840ADF1)
  chlorophyllide a + oxidized 2[4Fe-4S]-[ferredoxin] + 2 ADP + 2 phosphate = protochlorophyllide a + reduced 2[4Fe-4S]-[ferredoxin] + 2 ATP + 2 H2O [RHEA:28202]
Member: magnesium-protoporphyrin IX monomethyl ester (oxidative) cyclase (EC 1.14.13.81). Genes: acsF (GGQ83_001552, A0A840ADD9)
  Mg-protoporphyrin IX 13-monomethyl ester + 3 NADPH + 3 O2 + 2 H(+) = 3,8-divinyl protochlorophyllide a + 3 NADP(+) + 5 H2O [RHEA:33235]

Pathway: bacteriochlorophyll biosynthesis (light-independent) (porphyrin-containing compound metabolism) in Roseococcus suduntuyensis.
